Organism: Micromonospora rifamycinica. Proteins placed by automatic annotation (unreviewed entries).

Sub-pathway: formate from pyruvate
Step 1 of 1: formate C-acetyltransferase (EC 2.3.1.54). Genes: GA0070623_5889 (A0A120F9E2)
  formate + acetyl-CoA = pyruvate + CoA [RHEA:11844]

Pathway: pyruvate fermentation (fermentation) in Micromonospora rifamycinica.
